Organism: Leekyejoonella antrihumi. Proteins placed by automatic annotation (unreviewed entries).

Sub-pathway: D-glyceraldehyde 3-phosphate and beta-D-fructose 6-phosphate from D-ribose 5-phosphate and D-xylulose 5-phosphate (non-oxidative stage)
Step 2 of 3: transaldolase (EC 2.2.1.2). Genes: tal (FGL98_07110, A0A563E433)
  D-sedoheptulose 7-phosphate + D-glyceraldehyde 3-phosphate = D-erythrose 4-phosphate + beta-D-fructose 6-phosphate [RHEA:17053]

Sub-pathway: D-ribulose 5-phosphate from D-glucose 6-phosphate (oxidative stage)
Step 1 of 3: glucose-6-phosphate dehydrogenase (NADP(+)) (EC 1.1.1.49); glucose-6-phosphate dehydrogenase [NAD(P)(+)] (EC 1.1.1.363). Genes: zwf (FGL98_20905, A0A563DUA3), zwf (FGL98_07100, A0A563E4J5)
  D-glucose 6-phosphate + NADP(+) = 6-phospho-D-glucono-1,5-lactone + NADPH + H(+) [RHEA:15841]
Step 2 of 3: 6-phosphogluconolactonase (EC 3.1.1.31). Genes: pgl (FGL98_07090, A0A563E4K8)
  6-phospho-D-glucono-1,5-lactone + H2O = 6-phospho-D-gluconate + H(+) [RHEA:12556]

Pathway: pentose phosphate pathway (carbohydrate degradation) in Leekyejoonella antrihumi.
